Organism: Phaeobacter gallaeciensis. Proteins placed by automatic annotation (unreviewed entries).

Sub-pathway: dUMP from dCTP (dUTP route)
Step 2 of 2: dUTP diphosphatase (EC 3.6.1.23). Genes: dut,DUT (JL2886_03143, A0A1B0ZV87)
  dUTP + H2O = dUMP + diphosphate + H(+) [RHEA:10248]

Pathway: dUMP biosynthesis (pyrimidine metabolism) in Phaeobacter gallaeciensis.
